Organism: Physcomitrium patens
Source: MapMan bin assignment (PLAZA 5.0)

Genes assigned to this bin (2):
- Pp3c20_22440
- LOC112287673 (acetolactate synthase 3, chloroplastic)

MapMan bin: Amino acid metabolism > biosynthesis > pyruvate family > pyruvate-derived amino acids > acetolactate synthase complex > catalytic subunit
Identifier: 4.1.3.2.1.1
Parent bin: Amino acid metabolism > biosynthesis > pyruvate family > pyruvate-derived amino acids > acetolactate synthase complex
